Citrate cycle (TCA cycle) - Thalassobellus suaedae
KEGG pathway tsx00020
Organism: Thalassobellus suaedae (Prokaryotes > Bacteria > Bacteroidota > Thalassobellus)
Projected from a reference pathway through KEGG orthologs, so not all of it need apply to this organism.
Only part of this genome's gene assignments is listed here.
Class: Metabolism > Carbohydrate metabolism

Citrate cycle, second carbon oxidation, 2-oxoglutarate => oxaloacetate (module M00011, complete in this genome):
1. 2-Oxoglutarate + Enzyme N6-(lipoyl)lysine => [Dihydrolipoyllysine-residue succinyltransferase] S-succinyldihydrolipoyllysine. 2-Oxoglutarate + Thiamin diphosphate <=> 3-Carboxy-1-hydroxypropyl-ThPP + CO2 (R00621, EC 1.2.4.2). Catalysed by 2-oxoglutarate dehydrogenase E1 component: RHP49_08480. Then: 3-Carboxy-1-hydroxypropyl-ThPP + Enzyme N6-(lipoyl)lysine <=> [Dihydrolipoyllysine-residue succinyltransferase] S-succinyldihydrolipoyllysine + Thiamin diphosphate (R03316, EC 1.2.4.2). Catalysed by 2-oxoglutarate dehydrogenase E1 component: RHP49_08480. Alternatively: 2-Oxoglutarate + Enzyme N6-(lipoyl)lysine <=> [Dihydrolipoyllysine-residue succinyltransferase] S-succinyldihydrolipoyllysine + CO2 (R01700, EC 1.2.4.2). Catalysed by 2-oxoglutarate dehydrogenase E1 component: RHP49_08480.
2. [Dihydrolipoyllysine-residue succinyltransferase] S-succinyldihydrolipoyllysine <=> Succinyl-CoA + Enzyme N6-(dihydrolipoyl)lysine. Succinyl-CoA + Enzyme N6-(dihydrolipoyl)lysine <=> CoA + [Dihydrolipoyllysine-residue succinyltransferase] S-succinyldihydrolipoyllysine (R02570, EC 2.3.1.61). Catalysed by 2-oxoglutarate dehydrogenase E2 component (dihydrolipoamide succinyltransferase): odhB (RHP49_08485), RHP49_11860.
3. Enzyme N6-(dihydrolipoyl)lysine <=> Enzyme N6-(lipoyl)lysine. Enzyme N6-(dihydrolipoyl)lysine + NAD+ <=> Enzyme N6-(lipoyl)lysine + NADH + H+ (R07618, EC 1.8.1.4). Catalysed by dihydrolipoyl dehydrogenase: lpdA (RHP49_00845), lpdA (RHP49_14285).
* Alternative to steps 1-2: 2-Oxoglutarate <=> Succinyl-CoA. 2 Reduced ferredoxin + Succinyl-CoA + CO2 + 2 H+ <=> 2 Oxidized ferredoxin + 2-Oxoglutarate + CoA (R01197, EC 1.2.7.11, 1.2.7.3). Catalysed by 2-oxoglutarate/2-oxoacid ferredoxin oxidoreductase subunit alpha: RHP49_05195; 2-oxoglutarate/2-oxoacid ferredoxin oxidoreductase subunit beta: RHP49_05190.
4. Succinyl-CoA <=> Succinate. ATP + Succinate + CoA <=> ADP + Orthophosphate + Succinyl-CoA (R00405, EC 6.2.1.5). Catalysed by succinyl-CoA synthetase alpha subunit: sucD (RHP49_15375); succinyl-CoA synthetase beta subunit: sucC (RHP49_01280).
5. Succinate <=> Fumarate. Quinone + Succinate <=> Hydroquinone + Fumarate (R02164, EC 1.3.5.1). Catalysed by succinate dehydrogenase flavoprotein subunit: RHP49_05700; succinate dehydrogenase iron-sulfur subunit: RHP49_05695.
6. Fumarate <=> (S)-Malate. (S)-Malate <=> Fumarate + H2O (R01082, EC 4.2.1.2). Catalysed by fumarate hydratase, class II: fumC (RHP49_14960).
7. (S)-Malate <=> Oxaloacetate. (S)-Malate + NAD+ <=> Oxaloacetate + NADH + H+ (R00342, EC 1.1.1.37). Catalysed by malate dehydrogenase: mdh (RHP49_03550).

Citrate cycle, first carbon oxidation, oxaloacetate => 2-oxoglutarate (module M00010, complete in this genome):
1. Oxaloacetate + Acetyl-CoA <=> Citrate. Citrate + CoA <=> Acetyl-CoA + H2O + Oxaloacetate (R00351, EC 2.3.3.1). Catalysed by citrate synthase: RHP49_03705.
2. Citrate <=> Isocitrate. Citrate <=> cis-Aconitate + H2O (R01325, EC 4.2.1.3). Catalysed by aconitate hydratase 2 / 2-methylisocitrate dehydratase: RHP49_13085; aconitate hydratase A / 2-methylisocitrate dehydratase: RHP49_13090. Then: Isocitrate <=> cis-Aconitate + H2O (R01900, EC 4.2.1.3). Catalysed by aconitate hydratase 2 / 2-methylisocitrate dehydratase: RHP49_13085; aconitate hydratase A / 2-methylisocitrate dehydratase: RHP49_13090. Alternatively: Citrate <=> Isocitrate (R01324, EC 4.2.1.3). Catalysed by aconitate hydratase 2 / 2-methylisocitrate dehydratase: RHP49_13085; aconitate hydratase A / 2-methylisocitrate dehydratase: RHP49_13090.
3. Isocitrate => 2-Oxoglutarate. Isocitrate + NADP+ <=> Oxalosuccinate + NADPH + H+ (R01899, EC 1.1.1.42). Catalysed by isocitrate dehydrogenase: RHP49_00935. Then: Oxalosuccinate <=> 2-Oxoglutarate + CO2 (R00268, EC 1.1.1.42). Catalysed by isocitrate dehydrogenase: RHP49_00935. Alternatively: Isocitrate + NADP+ <=> 2-Oxoglutarate + CO2 + NADPH + H+ (R00267, EC 1.1.1.42). Catalysed by isocitrate dehydrogenase: RHP49_00935.

Pyruvate oxidation, pyruvate => acetyl-CoA (module M00307, complete in this genome):
1. Pyruvate + Thiamin diphosphate => 2-(alpha-Hydroxyethyl)thiamine diphosphate. Pyruvate + Thiamin diphosphate <=> 2-(alpha-Hydroxyethyl)thiamine diphosphate + CO2 (R00014, EC 1.2.4.1). Catalysed by pyruvate dehydrogenase E1 component subunit alpha: pdhA (RHP49_04140); pyruvate dehydrogenase E1 component subunit beta: RHP49_09215.
2. 2-(alpha-Hydroxyethyl)thiamine diphosphate + Enzyme N6-(lipoyl)lysine <=> [Dihydrolipoyllysine-residue acetyltransferase] S-acetyldihydrolipoyllysine + Thiamin diphosphate (R03270, EC 1.2.4.1). Catalysed by pyruvate dehydrogenase E1 component subunit alpha: pdhA; pyruvate dehydrogenase E1 component subunit beta: RHP49_09215.
3. [Dihydrolipoyllysine-residue acetyltransferase] S-acetyldihydrolipoyllysine <=> Acetyl-CoA + Enzyme N6-(dihydrolipoyl)lysine. Acetyl-CoA + Enzyme N6-(dihydrolipoyl)lysine <=> CoA + [Dihydrolipoyllysine-residue acetyltransferase] S-acetyldihydrolipoyllysine (R02569, EC 2.3.1.12). Catalysed by pyruvate dehydrogenase E2 component (dihydrolipoyllysine-residue acetyltransferase): RHP49_04135.
* Alternative to steps 1-3: Pyruvate => Acetyl-CoA. Pyruvate + CoA + NAD+ <=> Acetyl-CoA + CO2 + NADH + H+ (R00209, EC 1.2.1.104). Catalysed by pyruvate dehydrogenase E1 component subunit alpha: pdhA; pyruvate dehydrogenase E1 component subunit beta: RHP49_09215; dihydrolipoyl dehydrogenase: lpdA; pyruvate dehydrogenase E2 component (dihydrolipoyllysine-residue acetyltransferase): RHP49_04135. Alternatively: 2 Reduced ferredoxin + Acetyl-CoA + CO2 + 2 H+ <=> 2 Oxidized ferredoxin + Pyruvate + CoA (R01196, EC 1.2.7.1, 1.2.7.11). Catalysed by 2-oxoglutarate/2-oxoacid ferredoxin oxidoreductase subunit alpha: RHP49_05195; 2-oxoglutarate/2-oxoacid ferredoxin oxidoreductase subunit beta: RHP49_05190; pyruvate-ferredoxin/flavodoxin oxidoreductase: nifJ (RHP49_05205). Alternatively: Pyruvate + CoA + Oxidized flavodoxin <=> Acetyl-CoA + CO2 + Reduced flavodoxin (R10866, EC 1.2.8.1). Catalysed by pyruvate-ferredoxin/flavodoxin oxidoreductase: nifJ.
4. Enzyme N6-(dihydrolipoyl)lysine <=> Enzyme N6-(lipoyl)lysine. Reaction R07618 (lpdA), as in step 3 of module M00011.

Further reactions:
* Oxaloacetate => Phosphoenolpyruvate. ATP + Oxaloacetate <=> ADP + Phosphoenolpyruvate + CO2 (R00341, EC 4.1.1.49). Catalysed by phosphoenolpyruvate carboxykinase (ATP): pckA (RHP49_05310), pckA (RHP49_12900).

Modules complete in this genome:
* Citrate cycle, first carbon oxidation, oxaloacetate => 2-oxoglutarate (M00010)
* Citrate cycle, second carbon oxidation, 2-oxoglutarate => oxaloacetate (M00011)
* Gluconeogenesis, oxaloacetate => fructose-6P (M00003)
* Pyruvate oxidation, pyruvate => acetyl-CoA (M00307)
